A KEGG organism pathway
Organism: Aliivibrio salmonicida (Prokaryotes > Bacteria > other Gammaproteobacteria > Aliivibrio)
The steps and any description are KEGG's general ones. This genome's genes are matched to them by orthology.

[Reaction sequence 1 (genes listed for only part of it)]
1) D-Fructose 6-phosphate <=> D-Mannose 6-phosphate. D-Mannose 6-phosphate <=> D-Fructose 6-phosphate (R00772, EC 5.3.1.8). Catalysed by mannose-6-phosphate isomerase: manA (VSAL_I1613), manA (VSAL_II0895).
2) D-Mannose 6-phosphate <=> D-Mannose 1-phosphate. Reaction R01818. No gene is listed for this step.
3) D-Mannose 1-phosphate => GDP-mannose. GTP + D-Mannose 1-phosphate <=> Diphosphate + GDP-mannose (R00885, EC 2.7.7.13). Catalysed by mannose-1-phosphate guanylyltransferase: VSAL_II0327.

[Further reactions]
* D-Fructose 6-phosphate => D-Fructose 1,6-bisphosphate. ATP + D-Fructose 6-phosphate <=> ADP + D-Fructose 1,6-bisphosphate (R00756, EC 2.7.1.11). Catalysed by 6-phosphofructokinase 1: pfkA (VSAL_I2794).
* D-Fructose 1,6-bisphosphate => D-Fructose 6-phosphate. D-Fructose 1,6-bisphosphate + H2O <=> D-Fructose 6-phosphate + Orthophosphate (R00762, EC 3.1.3.11). Catalysed by fructose-1,6-bisphosphatase II: glpX (VSAL_I0287); fructose-1,6-bisphosphatase I: fbp (VSAL_I0346).
* D-Fructose 1,6-bisphosphate <=> D-Glyceraldehyde 3-phosphate. D-Fructose 1,6-bisphosphate <=> Glycerone phosphate + D-Glyceraldehyde 3-phosphate (R01068, EC 4.1.2.13). Catalysed by fructose-bisphosphate aldolase, class II: fbaA (VSAL_I0557).
* D-Glyceraldehyde 3-phosphate <=> Glycerone phosphate (R01015, EC 5.3.1.1). Catalysed by triosephosphate isomerase (TIM): tpiA (VSAL_I0283).
* D-Fructose 1-phosphate <=> Glycerone phosphate + D-Glyceraldehyde (R02568, EC 4.1.2.13). Catalysed by fructose-bisphosphate aldolase, class II: fbaA.
* D-Fructose 1-phosphate => D-Fructose 1,6-bisphosphate. ATP + D-Fructose 1-phosphate <=> ADP + D-Fructose 1,6-bisphosphate (R13203, EC 2.7.1.56). Catalysed by 1-phosphofructokinase: fruK (VSAL_II0091).
* D-Fructose => D-Fructose 1-phosphate. Protein N(pi)-phospho-L-histidine + D-Fructose <=> Protein histidine + D-Fructose 1-phosphate (R03232, EC 2.7.1.202). Catalysed by fructose PTS system EIIA component: VSAL_II0996; fructose PTS system EIIB component: VSAL_II0897; fructose PTS system EIIBC or EIIC component: fruA (VSAL_II0092).
* D-Mannitol 1-phosphate <=> D-Fructose 6-phosphate. D-Mannitol 1-phosphate + NAD+ <=> D-Fructose 6-phosphate + NADH + H+ (R00758, EC 1.1.1.17). Catalysed by mannitol-1-phosphate 5-dehydrogenase: mtlD (VSAL_I2814).
* Mannitol => D-Mannitol 1-phosphate. Protein N(pi)-phospho-L-histidine + Mannitol <=> Protein histidine + D-Mannitol 1-phosphate (R02704, EC 2.7.1.197). Catalysed by mannitol PTS system EIICBA or EIICB component: mtlA (VSAL_I2813).

The pathway described above: Fructose and mannose metabolism - Aliivibrio salmonicida
KEGG pathway vsa00051
Class: Metabolism > Carbohydrate metabolism
